UMP biosynthesis via salvage pathway in Nocardia transvalensis

Class: Pyrimidine metabolism. Proteins placed by automatic annotation (unreviewed entries).

Sub-pathway: UMP from uracil
Step 1 of 1: uracil phosphoribosyltransferase (EC 2.4.2.9). Genes: BJY24_003670 (A0A7W9PFR4)
  UMP + diphosphate = 5-phospho-alpha-D-ribose 1-diphosphate + uracil [RHEA:13017]
